AMP biosynthesis via de novo pathway in Soonwooa buanensis

Class: Purine metabolism. Proteins placed by automatic annotation (unreviewed entries).

Sub-pathway: AMP from IMP
Step 1 of 2: adenylosuccinate synthase (EC 6.3.4.4). Genes: purA (SAMN05660477_00807, A0A1T5DL17)
  IMP + L-aspartate + GTP = N(6)-(1,2-dicarboxyethyl)-AMP + GDP + phosphate + 2 H(+) [RHEA:15753]
Step 2 of 2: adenylosuccinate lyase (EC 4.3.2.2). Genes: SAMN05660477_00611 (A0A1T5D4S4)
  (2S)-2-[5-amino-1-(5-phospho-beta-D-ribosyl)imidazole-4-carboxamido]succinate = 5-amino-1-(5-phospho-beta-D-ribosyl)imidazole-4-carboxamide + fumarate [RHEA:23920]
  N(6)-(1,2-dicarboxyethyl)-AMP = fumarate + AMP [RHEA:16853]
